A KEGG organism pathway
Organism: Emticicia sp. 21SJ11W-3 (Prokaryotes > Bacteria > Bacteroidota > Emticicia)
Projected from a reference pathway through KEGG orthologs, so not all of it need apply to this organism.

Reactions
- UDP-glucose => UDP-glucuronate. UDP-glucose + H2O + 2 NAD+ <=> UDP-glucuronate + 2 NADH + 2 H+ (R00286, EC 1.1.1.22). Catalysed by UDPglucose 6-dehydrogenase: MB380_06315.
- L-Gulonate <=> L-Gulono-1,4-lactone. L-Gulono-1,4-lactone + H2O <=> L-Gulonate (R02933, EC 3.1.1.17). Catalysed by gluconolactonase: MB380_06525, MB380_19480.
- L-Ribulose 5-phosphate <=> D-Xylulose 5-phosphate (R05850, EC 5.1.3.4). Catalysed by L-ribulose-5-phosphate 4-epimerase: MB380_02315.
- GDP-mannose <=> GDP-L-galactose (R00889, EC 5.1.3.18). Catalysed by GDP-D-mannose 3', 5'-epimerase: MB380_12450.
- D-Glucuronolactone <=> D-Glucarate. D-Glucuronolactone + NAD+ + 2 H2O <=> D-Glucarate + NADH + H+ (R02957, EC 1.2.1.3). Catalysed by aldehyde dehydrogenase (NAD+): MB380_10605.
- 2,5-Dioxopentanoate <=> 2-Oxoglutarate. 2,5-Dioxopentanoate + NADP+ + H2O <=> 2-Oxoglutarate + NADPH + H+ (R00264, EC 1.2.1.26, 1.2.1.3). Catalysed by aldehyde dehydrogenase (NAD+): MB380_10605; 2,5-dioxopentanoate dehydrogenase: MB380_19600.
- D-Galactaro-1,4-lactone <=> 5-Dehydro-4-deoxy-D-glucarate (R10847, EC 5.5.1.27). Catalysed by D-galactarolactone cycloisomerase: MB380_19700.
- GDP-mannose <=> GDP-L-gulose (R07672, EC 5.1.3.18). Catalysed by GDP-D-mannose 3', 5'-epimerase: MB380_12450.
- GDP-L-gulose <=> GDP-L-galactose (R07673, EC 5.1.3.-). Catalysed by GDP-D-mannose 3', 5'-epimerase: MB380_12450.
- 2-Dehydro-3-deoxy-D-xylonate <=> 2,5-Dioxopentanoate. 2-Dehydro-3-deoxy-D-xylonate <=> 2,5-Dioxopentanoate + H2O (R09186, EC 4.2.1.141). Catalysed by 2-dehydro-3-deoxy-D-arabinonate dehydratase: MB380_02360, MB380_19605.
- L-Arabinonate <=> 2-Dehydro-3-deoxy-L-arabinonate. L-Arabinonate <=> 2-Dehydro-3-deoxy-L-arabinonate + H2O (R02522, EC 4.2.1.25). Catalysed by L-arabonate dehydrase: MB380_05205.

The pathway described above: Ascorbate and aldarate metabolism - Emticicia sp. 21SJ11W-3
KEGG pathway emz00053
Class: Metabolism > Carbohydrate metabolism
